Aminoacyl-tRNA synthetases in Eubacterium callanderi KIST612

Genome GCF_000152245.2 (Clostridia); 21 of 26 orthologous groups present.

- AlaS, Alanyl-tRNA synthetase (COG0013; EC 6.1.1.7): ELI_RS16790 (WP_013382005.1, 879 aa)
- ArgS, Arginyl-tRNA synthetase (COG0018; EC 6.1.1.19): ELI_RS18410 (WP_085948312.1, 564 aa)
- AspS, Aspartyl-tRNA synthetase (COG0173; EC 6.1.1.12): ELI_RS15690 (WP_013381769.1, 591 aa)
- CysS, Cysteinyl-tRNA synthetase (COG0215; EC 6.1.1.16): ELI_RS04860 (WP_013379417.1, 465 aa)
- GatA, Asp-tRNAAsn/Glu-tRNAGln amidotransferase A subunit or related amidase (COG0154; EC 6.3.5.7): ELI_RS04170 (WP_013379277.1, 487 aa)
- GatB, Asp-tRNAAsn/Glu-tRNAGln amidotransferase B subunit (COG0064): ELI_RS04175 (WP_013379278.1, 479 aa)
- GatC, Asp-tRNAAsn/Glu-tRNAGln amidotransferase C subunit (COG0721): ELI_RS04165 (WP_013379276.1, 95 aa)
- GRS1, Glycyl-tRNA synthetase (COG0423; EC 6.1.1.14): ELI_RS15555 (WP_013381741.1, 461 aa)
- HisS, Histidyl-tRNA synthetase (COG0124; EC 6.1.1.21): ELI_RS18115 (WP_227162889.1, 414 aa)
- IleS, Isoleucyl-tRNA synthetase (COG0060; EC 6.1.1.5): ELI_RS02430 (WP_013378888.1, 1039 aa)
- LeuS, Leucyl-tRNA synthetase (COG0495; EC 6.1.1.4): ELI_RS13360 (WP_013381334.1, 803 aa)
- LysU, Lysyl-tRNA synthetase (class II) (COG1190; EC 6.1.1.6): ELI_RS17375 (WP_013382133.1, 488 aa)
- MetG, Methionyl-tRNA synthetase (COG0143; EC 6.1.1.10): ELI_RS01275 (WP_050814033.1, 660 aa), ELI_RS20315 (WP_013382811.1, 648 aa)
- PheS, Phenylalanyl-tRNA synthetase alpha subunit (COG0016; EC 6.1.1.20): ELI_RS09650 (WP_013380518.1, 340 aa)
- PheT, Phenylalanyl-tRNA synthetase beta subunit (COG0072; EC 6.1.1.20): ELI_RS09645 (WP_013380517.1, 794 aa)
- ProS, Prolyl-tRNA synthetase (COG0442; EC 6.1.1.15): ELI_RS16060 (WP_013381847.1, 483 aa)
- SerS, Seryl-tRNA synthetase (COG0172; EC 6.1.1.11): ELI_RS14755 (WP_013381568.1, 426 aa)
- TrpS, Tryptophanyl-tRNA synthetase (COG0180; EC 6.1.1.2): ELI_RS03590 (WP_013379152.1, 334 aa)
- TyrS, Tyrosyl-tRNA synthetase (COG0162; EC 6.1.1.1): ELI_RS18120 (WP_013382302.1, 408 aa)
- ThrS, Threonyl-tRNA synthetase (COG0441; EC 6.1.1.3): ELI_RS09685 (WP_013380525.1, 637 aa)
- ValS, Valyl-tRNA synthetase (COG0525; EC 6.1.1.9): ELI_RS07110 (WP_041690150.1, 878 aa)
Not found in this genome: AsnS (COG0017), GlyS (COG0751), GlyQ (COG0752), LysS (COG1384), SepRS (COG2024)
